One subsystem of AGORA2 Lachnospiraceae nov ERR171267, a genome-scale metabolic model of Lachnospiraceae nov ERR171267, version 2.01: 20 reactions and 22 genes.
Reactions are grouped by the subsystem they have in other AGORA2 strains.

reaction | equation | compartment | EC | gene rule | PMID
O-Acetyl-L-homoserine acetate-lyase | O-Acetyl-L-homoserine + Reduced thioredoxin + thiosulfate(2-) <=> Acetate + H+ + L-homocysteine + Sulfite + Oxidized thioredoxin | cytoplasm | 2.5.1.49 | ERR171267.contigs.RAST.CDS.1529 or ERR171267.contigs.RAST.CDS.1194 or ERR171267.contigs.RAST.CDS.295 or ERR171267.contigs.RAST.CDS.2913 or ERR171267.contigs.RAST.CDS.6264 or ERR171267.contigs.RAST.CDS.301 | -
cysteine synthase (Thiosulfate) | O-Acetyl-L-serine + Reduced thioredoxin + thiosulfate(2-) <=> Acetate + L-cysteine + H+ + Sulfite + Oxidized thioredoxin | cytoplasm | 2.5.1.47 | ERR171267.contigs.RAST.CDS.1825 or ERR171267.contigs.RAST.CDS.6519 | -
Cysteine Desulfhydrase | L-cysteine + H2O => Hydrogen sulfide + Ammonium + Pyruvate | cytoplasm | 4.4.1.1 | ERR171267.contigs.RAST.CDS.3761 | -
O-acetylhomoserine (thiol)-lyase | O-Acetyl-L-homoserine + Hydrogen sulfide => Acetate + H+ + L-homocysteine | cytoplasm | 2.5.1.49 | ERR171267.contigs.RAST.CDS.2913 or ERR171267.contigs.RAST.CDS.1529 or ERR171267.contigs.RAST.CDS.1194 or ERR171267.contigs.RAST.CDS.295 or ERR171267.contigs.RAST.CDS.301 or ERR171267.contigs.RAST.CDS.6264 | -
Adenosylhomocysteinase | S-Adenosyl-L-homocysteine + H2O <=> Adenosine + L-homocysteine | cytoplasm | 3.3.1.1 | ERR171267.contigs.RAST.CDS.4520 | -
homocysteine S-methyltransferase | S-Adenosyl-L-methionine + L-homocysteine => S-Adenosyl-L-homocysteine + H+ + L-methionine | cytoplasm | 2.1.1.10 | ERR171267.contigs.RAST.CDS.2126 | -
Methyltransferase | 5 Methyltetrahydropteroyltri L glutamate + S-Adenosyl-L-homocysteine + H+ <=> S-Adenosyl-L-methionine + Tetrahydropteroyltri L glutamate | cytoplasm | 2.1.1.- | ERR171267.contigs.RAST.CDS.1651 | -
S-adenosylhomocysteine nucleosidase reversible | S-Adenosyl-L-homocysteine + H2O <=> Adenine + S-Ribosyl-L-homocysteine | cytoplasm | 3.2.2.9 | ERR171267.contigs.RAST.CDS.1449 and ERR171267.contigs.RAST.CDS.1449 | -
S-ribosylhomocysteine cleavage enzyme | S-Ribosyl-L-homocysteine => 4,5-dihydroxy-2,3-pentanedione + L-homocysteine | cytoplasm | 4.4.1.21 | ERR171267.contigs.RAST.CDS.6192 | -
Homocysteine Methyltransferase | L-homocysteine + S-Methyl-L-methionine => H+ + 2 L-methionine | cytoplasm | 2.1.1.10 | ERR171267.contigs.RAST.CDS.2126 | -
Methionine Adenosyltransferase | ATP + H2O + L-methionine => S-Adenosyl-L-methionine + phosphate + Diphosphate | cytoplasm | 2.5.1.6 | ERR171267.contigs.RAST.CDS.6398 | -
L-methionine-S-oxide reductase, reversible | L-Methionine Sulfoxide + Reduced thioredoxin <=> H2O + L-methionine + Oxidized thioredoxin | cytoplasm | 1.8.4.13, 1.8.4.14 | ERR171267.contigs.RAST.CDS.7258 | -
5-MethyltetrahydrofolateL-homocysteine S-methyltransferase | 5-Methyltetrahydrofolate + L-homocysteine <=> H+ + L-methionine + 5,6,7,8-Tetrahydrofolate | cytoplasm | 2.1.1.13 | ERR171267.contigs.RAST.CDS.1081 or ERR171267.contigs.RAST.CDS.1080 | -
5 methyltetrahydropteroyltriglutamate homocysteine S methyltransferase | 5 Methyltetrahydropteroyltri L glutamate + L-homocysteine => L-methionine + Tetrahydropteroyltri L glutamate | cytoplasm | 2.1.1.14 | ERR171267.contigs.RAST.CDS.1651 | -
cysteine synthase | O-Acetyl-L-serine + Hydrogen sulfide => Acetate + L-cysteine + H+ | cytoplasm | 2.5.1.47 | ERR171267.contigs.RAST.CDS.1825 or ERR171267.contigs.RAST.CDS.6519 | -
O-succinylhomoserine lyase (H2S), irreversible | Hydrogen sulfide + O-Succinyl-L-homoserine => H+ + L-homocysteine + Succinate | cytoplasm | 4.2.99.9 | ERR171267.contigs.RAST.CDS.301 or ERR171267.contigs.RAST.CDS.6264 or ERR171267.contigs.RAST.CDS.2913 or ERR171267.contigs.RAST.CDS.1529 or ERR171267.contigs.RAST.CDS.295 or ERR171267.contigs.RAST.CDS.1194 | -
cystathionine b-lyase | L-cystathionine + H2O => L-homocysteine + Ammonium + Pyruvate | cytoplasm | 4.4.1.8 | ERR171267.contigs.RAST.CDS.3761 | -
homoserine O-succinyltransferase | L-homoserine + Succinyl-CoA => CoA + O-Succinyl-L-homoserine | cytoplasm | 2.3.1.46 | ERR171267.contigs.RAST.CDS.3406 | -
Serine acetyltransferase (EC 2.3.1.30) | Acetyl-CoA + L-serine => O-Acetyl-L-serine + CoA | cytoplasm | 2.3.1.30 | ERR171267.contigs.RAST.CDS.7007 | -
L-Serine Ammonia-Lyase Ec:4.3.1.17 | L-serine => Ammonium + Pyruvate | cytoplasm | 4.3.1.17 | ERR171267.contigs.RAST.CDS.5633 and ERR171267.contigs.RAST.CDS.5632 | -

Genes: ERR171267.contigs.RAST.CDS.1651, ERR171267.contigs.RAST.CDS.4520, ERR171267.contigs.RAST.CDS.1449, ERR171267.contigs.RAST.CDS.2913, ERR171267.contigs.RAST.CDS.1529, ERR171267.contigs.RAST.CDS.1194, ERR171267.contigs.RAST.CDS.295, ERR171267.contigs.RAST.CDS.301, ERR171267.contigs.RAST.CDS.6264, ERR171267.contigs.RAST.CDS.3761, ERR171267.contigs.RAST.CDS.1825, ERR171267.contigs.RAST.CDS.6519, ERR171267.contigs.RAST.CDS.2126, ERR171267.contigs.RAST.CDS.3406, ERR171267.contigs.RAST.CDS.6398, ERR171267.contigs.RAST.CDS.7258, ERR171267.contigs.RAST.CDS.1081, ERR171267.contigs.RAST.CDS.1080, ERR171267.contigs.RAST.CDS.6192, ERR171267.contigs.RAST.CDS.7007, ERR171267.contigs.RAST.CDS.5633, ERR171267.contigs.RAST.CDS.5632

Subsystem: Methionine and cysteine metabolism